Protein homeostasis > ubiquitin-proteasome system > ubiquitin-fold protein conjugation > ubiquitin conjugation (ubiquitylation) > polyubiquitination > Ubc13-Uev1 conjugating E2 complex > component Uev1
Eucalyptus grandis, MapMan bin assignment (PLAZA 5.0)

Identifier: 19.2.2.1.5.1.2
Parent bin: Protein homeostasis > ubiquitin-proteasome system > ubiquitin-fold protein conjugation > ubiquitin conjugation (ubiquitylation) > polyubiquitination > Ubc13-Uev1 conjugating E2 complex

Genes assigned to this bin (2):
- LOC104454089 (ubiquitin-conjugating enzyme E2 variant 1D)
- LOC104433239 (ubiquitin-conjugating enzyme E2 variant 1A)
